Glycine, serine and threonine metabolism - Streptococcus tangpeifui
KEGG pathway stag00260
Organism: Streptococcus tangpeifui (Prokaryotes > Bacteria > Bacilli > Streptococcus)
The steps and any description are KEGG's general ones. This genome's genes are matched to them by orthology.
Only part of this genome's gene assignments is listed here.
Class: Metabolism > Amino acid metabolism

Serine biosynthesis, glycerate-3P => serine (module M00020, partly present)
(1) 3-Phospho-D-glycerate <=> 3-Phosphonooxypyruvate. Reaction R01513.
(2) 3-Phosphonooxypyruvate <=> O-Phospho-L-serine. O-Phospho-L-serine + 2-Oxoglutarate <=> 3-Phosphonooxypyruvate + L-Glutamate (R04173, EC 2.6.1.52). Catalysed by phosphoserine aminotransferase: serC (ACFSN5_02300).
(3) O-Phospho-L-serine => L-Serine. O-Phospho-L-serine + H2O <=> L-Serine + Orthophosphate (R00582, EC 3.1.3.3). Catalysed by phosphoserine phosphatase: serB (ACFSN5_06105).

Further reactions
* L-Homoserine => O-Phospho-L-homoserine. ATP + L-Homoserine <=> ADP + O-Phospho-L-homoserine (R01771, EC 2.7.1.39). Catalysed by homoserine kinase: thrB (ACFSN5_04705).
* O-Phospho-L-homoserine => L-Threonine. O-Phospho-L-homoserine + H2O <=> L-Threonine + Orthophosphate (R01466, EC 4.2.3.1). Catalysed by threonine synthase: thrC (ACFSN5_00550).
* Glycine <=> L-Serine. 5,10-Methylenetetrahydrofolate + Glycine + H2O <=> Tetrahydrofolate + L-Serine (R00945, EC 2.1.2.1). Catalysed by glycine hydroxymethyltransferase: glyA (ACFSN5_05285).
* L-Serine => Pyruvate. L-Serine <=> Pyruvate + Ammonia (R00220, EC 4.3.1.19). Catalysed by threonine dehydratase: ilvA (ACFSN5_01045).
* Dihydrolipoylprotein => Lipoylprotein. Dihydrolipoylprotein + NAD+ <=> Lipoylprotein + NADH + H+ (R03815, EC 1.8.1.4). Catalysed by dihydrolipoyl dehydrogenase: lpdA (ACFSN5_03235).
* L-Threonine => 2-Oxobutanoate. L-Threonine <=> 2-Oxobutanoate + Ammonia (R00996, EC 4.3.1.19). Catalysed by threonine dehydratase: ilvA.
* L-Serine => L-Tryptophan. L-Serine + Indoleglycerol phosphate <=> L-Tryptophan + D-Glyceraldehyde 3-phosphate + H2O (R02722, EC 4.2.1.20). Catalysed by tryptophan synthase alpha chain: trpA (ACFSN5_07370).
